L-homocysteine biosynthesis in Cylindrospermum stagnale PCC 7417

Class: Amino-acid biosynthesis. Proteins placed by automatic annotation (unreviewed entries).

Sub-pathway: L-homocysteine from S-adenosyl-L-homocysteine
Step 1 of 1: adenosylhomocysteinase (EC 3.13.2.1). Genes: ahcY (Cylst_4714, K9X2U1)
  S-adenosyl-L-homocysteine + H2O = L-homocysteine + adenosine [RHEA:21708]
